Organism: Sphingomonas montanisoli. Proteins placed by automatic annotation (unreviewed entries).

Member: phosphoenolpyruvate carboxykinase (GTP) (EC 4.1.1.32). Genes: pckG (FYJ91_03470, A0A5D9CCY4)
  oxaloacetate + GTP = phosphoenolpyruvate + GDP + CO2 [RHEA:10388]
Member: glucose-6-phosphate isomerase (EC 5.3.1.9). Genes: pgi (FYJ91_15245, A0A5D9C4A0)
  alpha-D-glucose 6-phosphate = beta-D-fructose 6-phosphate [RHEA:11816]
Member: triose-phosphate isomerase (EC 5.3.1.1). Genes: tpiA (FYJ91_16845, A0A5D9C0F7)
  D-glyceraldehyde 3-phosphate = dihydroxyacetone phosphate [RHEA:18585]

Pathway: gluconeogenesis (carbohydrate biosynthesis) in Sphingomonas montanisoli.
